Nucleotide excision repair - Sander lucioperca (pikeperch)
KEGG pathway sluc03420
Organism: Sander lucioperca (pikeperch) (Eukaryotes > Animals > Fishes > other Teleostei)
Derived from the reference map by orthology, which does not show that the pathway is active here.
Class: Genetic Information Processing > Replication and repair

Genes:
* cdk7 (116056873): cyclin-dependent kinase 7 [K02202; EC 2.7.11.22, 2.7.11.23]
* pole (116056776): DNA polymerase epsilon catalytic subunit A [K02324; EC 2.7.7.7]
* pole2 (116057646): DNA polymerase epsilon subunit 2 [K02325; EC 2.7.7.7]
* pole3 (116067300): DNA polymerase epsilon subunit 3 [K02326; EC 2.7.7.7]
* pold1 (116065196): DNA polymerase delta catalytic subunit [K02327; EC 2.7.7.7]
* pold2 (116057256): DNA polymerase delta subunit 2 [K02328]
* polr2a (116049011): DNA-directed RNA polymerase II subunit RPB1 [K03006; EC 2.7.7.6]
* polr2l (116067742): DNA-directed RNA polymerases I, II, and III subunit RPABC5 [K03007]
* polr2j (116062623): DNA-directed RNA polymerase II subunit RPB11-a [K03008]
* polr2k (116047418): DNA-directed RNA polymerases I, II, and III subunit RPABC4 [K03009]
* polr2b (116042540): DNA-directed RNA polymerase II subunit RPB2 isoform X1 [K03010; EC 2.7.7.6]
* polr2c (116040209): DNA-directed RNA polymerase II subunit RPB3 [K03011]
* polr2d (116052959): DNA-directed RNA polymerase II subunit RPB4 [K03012]
* polr2eb (116063393): DNA-directed RNA polymerases I, II, and III subunit RPABC1 [K03013]
* polr2f (116065354): DNA-directed RNA polymerases I, II, and III subunit RPABC2 [K03014]
* polr2g (116052401): DNA-directed RNA polymerase II subunit RPB7 [K03015]
* polr2h (116055355): DNA-directed RNA polymerases I, II, and III subunit RPABC3 [K03016]
* polr2i (116043885): DNA-directed RNA polymerase II subunit RPB9 [K03017]
* gtf2h1 (116038504): general transcription factor IIH subunit 1 [K03141]
* gtf2h2 (116050672): general transcription factor IIH subunit 2 [K03142]
* gtf2h3 (116056749): general transcription factor IIH subunit 3 [K03143]
* gtf2h4 (116035763): general transcription factor IIH subunit 4 [K03144]
* pold3 (116044919): DNA polymerase delta subunit 3 isoform X1 [K03504]
* pold4 (116060471): DNA polymerase delta subunit 4 [K03505]
* pole4 (116055235): DNA polymerase epsilon subunit 4 [K03506; EC 2.7.7.7]
* rbx1 (116065292): E3 ubiquitin-protein ligase RBX1 [K03868; EC 2.3.2.32]
* pcna (116054015): proliferating cell nuclear antigen [K04802]
* ccnh (116056596): cyclin-H [K06634]
* 116037019: replication protein A 70 kDa DNA-binding subunit-like isoform X1 [K07466]
* rpa1 (116041168): replication protein A 70 kDa DNA-binding subunit isoform X1 [K07466]
* ddb2 (116038653): DNA damage-binding protein 2 isoform X2 [K10140]
* ercc8 (116056760): DNA excision repair protein ERCC-8 isoform X1 [K10570]
* cul4b (116052295): cullin-4B [K10609]
* cul4a (116067756): cullin-4A [K10609]
* ddb1 (116043402): DNA damage-binding protein 1 [K10610]
* 116035712: replication protein A 32 kDa subunit-like isoform X1 [K10739]
* rpa2 (116042988): replication protein A 32 kDa subunit isoform X1 [K10739]
* rpa3 (116035930): replication protein A 14 kDa subunit [K10740]
* lig1 (116040574): DNA ligase 1 isoform X1 [K10747; EC 6.5.1.1, 6.5.1.6, 6.5.1.7]
* rfc1 (116040548): replication factor C subunit 1 isoform X1 [K10754]
* rfc4 (116035339): replication factor C subunit 4 [K10755]
* 116037820: replication factor C subunit 2-like [K10755]
* 116059908: replication factor C subunit 2-like [K10755]
* 116063541: replication factor C subunit 2-like isoform X1 [K10755]
* 118494087: LOW QUALITY PROTEIN: replication factor C subunit 2-like [K10755]
* 118494673: replication factor C subunit 2-like [K10755]
* rfc3 (116036952): replication factor C subunit 3 [K10756]
* rfc5 (116054389): replication factor C subunit 5 [K10756]
* xpc (116040824): DNA repair protein complementing XP-C cells isoform X1 [K10838]
* rad23ab (116058756): RAD23 homolog A, nucleotide excision repair protein b isoform X1 [K10839]
* rad23b (116062955): UV excision repair protein RAD23 homolog B [K10839]
* rad23aa (116063773): RAD23 homolog A, nucleotide excision repair protein a isoform X1 [K10839]
* cetn4 (116062502): caltractin [K10840]
* cetn2 (116064463): caltractin [K10840]
* ercc6 (116053303): DNA excision repair protein ERCC-6 isoform X1 [K10841]
* mnat1 (116035483): CDK-activating kinase assembly factor MAT1 [K10842]
* ercc3 (116054719): general transcription and DNA repair factor IIH helicase subunit XPB [K10843; EC 5.6.2.4]
* ercc2 (116053194): general transcription and DNA repair factor IIH helicase subunit XPD [K10844; EC 5.6.2.3]
* gtf2h5 (116066240): general transcription factor IIH subunit 5 [K10845]
* ercc5 (116067691): DNA repair protein complementing XP-G cells homolog isoform X1 [K10846]
* xpa (116042904): DNA repair protein complementing XP-A cells [K10847]
* ercc4 (116048773): DNA repair endonuclease XPF [K10848; EC 3.1.-.-]
* ercc1 (116049827): DNA excision repair protein ERCC-1 [K10849]
* polr2m (116060590): DNA-directed RNA polymerase II subunit GRINL1A [K21987]
* uvssa (116064388): UV-stimulated scaffold protein A [K23720]
